Transport, Outer Membrane Porin in Psychroflexus halocasei DSM 23581
Subsystem of EMBL GEMs Psychroflexus halocasei DSM 23581, a genome-scale metabolic model of Psychroflexus halocasei DSM 23581. It holds 51 reactions and 4 genes.
The model file names no subsystems; reactions are grouped by the subsystem or pathway that their identifiers have in BiGG, VMH, KEGG or MetaCyc, so a group may be only a fragment of its pathway.

1. Acetate transport via diffusion (extracellular to periplasm) (ACtex)
   Acetate [extracellular space] ⇌ Acetate [periplasm]
   Genes: WP_093238773.1 or WP_093245481.1

2. D-alanyl-D-alanine (DalaDala) transport via diffusion (extracellular to periplasm) (ALAALAtex)
   D-Alanyl-D-alanine [extracellular space] ⇌ D-Alanyl-D-alanine [periplasm]

3. GlcNAc-anhMurNAc transport via diffusion (extracellular to periplasm) (ANHGMtex)
   N-Acetyl-D-glucosamine(anhydrous)N-Acetylmuramic acid [extracellular space] ⇌ N-Acetyl-D-glucosamine(anhydrous)N-Acetylmuramic acid [periplasm]

4. L-asparagine transport via diffusion (extracellular to periplasm) (ASNtex)
   L-Asparagine [extracellular space] ⇌ L-Asparagine [periplasm]

5. Arsenite transport via diffusion (extracellular to periplasm) (ASO3tex)
   Arsenite [extracellular space] ⇌ Arsenite [periplasm]

6. Butyrate transport via diffusion (extracellular to periplasm) (BUTtex)
   Butyrate (n-C4:0) [extracellular space] ⇌ Butyrate (n-C4:0) [periplasm]
   Genes: WP_093238773.1 or WP_093245481.1

7. Calcium (Ca+2) transport via diffusion (extracellular to periplasm) (CA2tex), EC 3.6.3.8
   Calcium [extracellular space] ⇌ Calcium [periplasm]
   Genes: WP_093238773.1 or WP_093245481.1

8. Cadmium (Cd+2) transport via diffusion (extracellular to periplasm) (CD2tex)
   Cadmium [extracellular space] ⇌ Cadmium [periplasm]
   Genes: WP_093238773.1 or WP_093245481.1

9. Choline transport via diffusion (extracellular to periplasm) (CHLtex)
   Choline [extracellular space] ⇌ Choline [periplasm]

10. Chloride (Cl-1) transport via diffusion (extracellular to periplasm) (CLtex)
   Chloride [extracellular space] ⇌ Chloride [periplasm]
   Genes: WP_093238773.1 or WP_093245481.1

11. CO2 transport via diffusion (extracellular to periplasm) (CO2tex)
   CO2 [extracellular space] ⇌ CO2 [periplasm]
   Genes: WP_093238773.1 or WP_093245481.1

12. Cobalt (Co+2) transport via diffusion (extracellular to periplasm) (COBALT2tex)
   Co2+ [extracellular space] ⇌ Co2+ [periplasm]
   Genes: WP_093238773.1 or WP_093245481.1

13. Copper (Cu+2) transport via diffusion (extracellular to periplasm) (CU2tex)
   Cu2+ [extracellular space] ⇌ Cu2+ [periplasm]
   Genes: WP_093238773.1 or WP_093245481.1

14. D-Alanine transport via diffusion (extracellular to periplasm) (DALAtex)
   D-Alanine [extracellular space] ⇌ D-Alanine [periplasm]

15. Ethanol transport via diffusion (extracellular to periplasm) (ETOHtex)
   Ethanol [extracellular space] ⇌ Ethanol [periplasm]
   Genes: WP_093238773.1 or WP_093245481.1

16. Iron (II) transport via diffusion (extracellular to periplasm) (FE2tex)
   Fe2+ [extracellular space] ⇌ Fe2+ [periplasm]
   Genes: WP_093238773.1 or WP_093245481.1

17. Iron (III) transport via diffusion (extracellular to periplasm) (FE3tex)
   Fe3+ [extracellular space] ⇌ Fe3+ [periplasm]
   Genes: WP_093238773.1 or WP_093245481.1

18. Formate transport via diffusion (extracellular to periplasm) (FORtex)
   Formate [extracellular space] ⇌ Formate [periplasm]
   Genes: WP_093238773.1 or WP_093245481.1

19. Fumarate transport via diffusion (extracellular to periplasm) (FUMtex)
   Fumarate [extracellular space] ⇌ Fumarate [periplasm]

20. Glycero-3-phosphoethanolamine transport via diffusion (extracellular to periplasm) (G3PEtex)
   Sn-Glycero-3-phosphoethanolamine [extracellular space] ⇌ Sn-Glycero-3-phosphoethanolamine [periplasm]

21. D-gluconate transport via diffusion (extracellular to periplasm) (GLCNtex)
   D-Gluconate [extracellular space] ⇌ D-Gluconate [periplasm]

22. Glucose transport via diffusion (extracellular to periplasm) (GLCtex)
   D-Glucose [extracellular space] ⇌ D-Glucose [periplasm]

23. D-glucuronat transport via diffusion (extracellular to periplasm) (GLCURtex)
   D-Glucuronate [extracellular space] ⇌ D-Glucuronate [periplasm]
   Genes: WP_093238773.1 or WP_093245481.1

24. L-glutamine transport via diffusion (extracellular to periplasm) (GLNtex)
   L-Glutamine [extracellular space] ⇌ L-Glutamine [periplasm]

25. Glycerol transport via diffusion (extracellular to periplasm) (GLYCtex)
   Glycerol [extracellular space] ⇌ Glycerol [periplasm]
   Genes: WP_093238773.1 or WP_093245481.1

26. H2O transport via diffusion (extracellular to periplasm) (H2Otex)
   H2O [extracellular space] ⇌ H2O [periplasm]
   Genes: WP_093238773.1 or WP_093245318.1 or WP_093245481.1 or WP_093245829.1 (can also be spontaneous)

27. Hydrogen transport via diffusion (extracellular to periplasm) (H2tex)
   H2 [extracellular space] ⇌ H2 [periplasm]
   Genes: WP_093238773.1 or WP_093245481.1

28. Proton transport via diffusion (extracellular to periplasm) (Htex)
   H+ [extracellular space] ⇌ H+ [periplasm]
   Genes: WP_093238773.1 or WP_093245481.1

29. Hypoxanthine transport via diffusion (extracellular to periplasm) (HYXNtex)
   Hypoxanthine [extracellular space] ⇌ Hypoxanthine [periplasm]
   Genes: WP_093238773.1 or WP_093245481.1

30. L-isoleucine transport via diffusion (extracellular to periplasm) (ILEtex)
   L-Isoleucine [extracellular space] ⇌ L-Isoleucine [periplasm]
   Genes: WP_093238773.1 or WP_093245481.1

31. Potassium transport via diffusion (extracellular to periplasm) (Ktex)
   Potassium [extracellular space] ⇌ Potassium [periplasm]
   Genes: WP_093238773.1 or WP_093245481.1

32. L-alanyl-L-glutamate transport via diffusion (extracellular to periplasm) (LALALGLUtex)
   L-alanine-L-glutamate [extracellular space] ⇌ L-alanine-L-glutamate [periplasm]

33. L-leucine transport via diffusion (extracellular to periplasm) (LEUtex)
   L-Leucine [extracellular space] ⇌ L-Leucine [periplasm]
   Genes: WP_093238773.1 or WP_093245481.1

34. L-lysine transport via diffusion (extracellular to periplasm) (LYStex)
   L-Lysine [extracellular space] ⇌ L-Lysine [periplasm]
   Genes: WP_093238773.1 or WP_093245481.1

35. Malate transport via diffusion (extracellular to periplasm) (MALtex)
   L-Malate [extracellular space] ⇌ L-Malate [periplasm]

36. Methanol transport via diffusion (extracellular to periplasm) (MEOHtex)
   Methanol [extracellular space] ⇌ Methanol [periplasm]
   Genes: WP_093238773.1 or WP_093245481.1

37. Magnesium (Mg+2) transport via diffusion (extracellular to periplasm) (MG2tex)
   Magnesium [extracellular space] ⇌ Magnesium [periplasm]
   Genes: WP_093238773.1 or WP_093245481.1

38. Manganese (Mn+2) transport via diffusion (extracellular to periplasm) (MNtex)
   Mn2+ [extracellular space] ⇌ Mn2+ [periplasm]
   Genes: WP_093238773.1 or WP_093245481.1

39. Nitrious oxide transport via diffusion (extracellular to periplasm) (N2Otex)
   Nitrous oxide [extracellular space] ⇌ Nitrous oxide [periplasm]

40. Sodium transport via diffusion (extracellular to periplasm) (NAtex)
   Sodium [extracellular space] ⇌ Sodium [periplasm]
   Genes: WP_093238773.1 or WP_093245481.1

41. Ammonia transport via diffusion (extracellular to periplasm) (NH4tex)
   Ammonium [extracellular space] ⇌ Ammonium [periplasm]
   Genes: WP_093238773.1 or WP_093245481.1 (can also be spontaneous)

42. Nickel transport via diffusion (extracellular to periplasm) (NI2tex)
   Nickel [extracellular space] ⇌ Nickel [periplasm]
   Genes: WP_093238773.1 or WP_093245481.1

43. Nitrite transport via diffusion (extracellular to periplasm) (NO2tex)
   Nitrite [extracellular space] ⇌ Nitrite [periplasm]
   Genes: WP_093238773.1 or WP_093245481.1

44. Nitrate transport via diffusion (extracellular to periplasm) (NO3tex)
   Nitrate [extracellular space] ⇌ Nitrate [periplasm]
   Genes: WP_093238773.1 or WP_093245481.1

45. Phosphate transport via diffusion (extracellular to periplasm) (PItex)
   Phosphate [extracellular space] ⇌ Phosphate [periplasm]
   Genes: WP_093238773.1 or WP_093245481.1

46. Propionate transport via diffusion (PPAtex)
   Propionate (n-C3:0) [extracellular space] ⇌ Propionate (n-C3:0) [periplasm]
   Genes: WP_093238773.1 or WP_093245481.1

47. L-Prolinylglycine transport via diffusion (extracellular to periplasm) (PROGLYtex)
   L-Prolinylglycine [extracellular space] ⇌ L-Prolinylglycine [periplasm]

48. Pyruvate transport via diffusion (extracellular to periplasm) (PYRtex)
   Pyruvate [extracellular space] ⇌ Pyruvate [periplasm]
   Genes: WP_093238773.1 or WP_093245481.1

49. Sulfate transport via diffusion (extracellular to periplasm) (SO4tex)
   Sulfate [extracellular space] ⇌ Sulfate [periplasm]
   Genes: WP_093238773.1 or WP_093245481.1

50. L-valine transport via diffusion (extracellular to periplasm) (VALtex)
   L-Valine [extracellular space] ⇌ L-Valine [periplasm]
   Genes: WP_093238773.1 or WP_093245481.1

51. Zinc (Zn+2) transport via diffusion (extracellular to periplasm) (Zn2tex)
   Zinc [extracellular space] ⇌ Zinc [periplasm]
   Genes: WP_093238773.1 or WP_093245481.1

Genes: WP_093238773.1, WP_093245481.1, WP_093245318.1, WP_093245829.1